Pathway: Nucleotide excision repair - Mycoplasma crocodyli
KEGG pathway mcd03420
Organism: Mycoplasma crocodyli (Prokaryotes > Bacteria > Mycoplasmatota > Mycoplasma)
Projected from a reference pathway through KEGG orthologs, so not all of it need apply to this organism.
Class: Genetic Information Processing > Replication and repair

Genes:
- uvrA (MCRO_0646): excinuclease UvrABC system, ATPase subunit (UvrA) [K03701]
- uvrB (MCRO_0644): excinuclease UvrABC system, helicase subunit (UvrB) [K03702]
- uvrC (MCRO_0409): excinuclease UvrABC system, nuclease subunit (UvrC) [K03703]
- pcrA (MCRO_0231): ATP-dependent DNA helicase [K03657; EC 5.6.2.4]
- ligA (MCRO_0663): DNA ligase (NAD(+)) [K01972; EC 6.5.1.2]
